# Amino acid metabolism > degradation > gamma-aminobutyrate (GABA) > succinate formation > NAD-dependent succinic semialdehyde dehydrogenase

Organism: Acer truncatum
Source: MapMan bin assignment (PLAZA 5.0)

Genes assigned to this bin (1):
- Atru.chr1.55

Identifier: 4.2.2.2.1
Parent bin: Amino acid metabolism > degradation > gamma-aminobutyrate (GABA) > succinate formation
